Organism: Digitaria exilis
Source: MapMan bin assignment (PLAZA 5.0)

Biosynthesis (12):
Dexi3A01G0002450, Dexi3A01G0013990, Dexi3B01G0014230, Dexi5A01G0003100, Dexi5B01G0003120, Dexi8A01G0002560, Dexi8B01G0002360, Dexi9A01G0016670, Dexi9A01G0042100, Dexi9B01G0011570, Dexi9B01G0041240, DexiUA01G0005640

Perception and signal transduction (33):
Dexi1A01G0010250, Dexi2A01G0031260, Dexi2B01G0030160, Dexi3A01G0011080, Dexi3A01G0015050, Dexi3A01G0035670, Dexi3B01G0011210, Dexi3B01G0015270, Dexi3B01G0037540, Dexi4A01G0015060, Dexi4B01G0015120, Dexi5A01G0001790, Dexi5A01G0002500, Dexi5A01G0002680, Dexi5A01G0004590, Dexi5A01G0020300, Dexi5B01G0001830, Dexi5B01G0002560, Dexi5B01G0002730, Dexi5B01G0004760, Dexi5B01G0020420, Dexi6B01G0014630, Dexi7A01G0008650, Dexi7B01G0009500, Dexi9A01G0002830,
Dexi9A01G0015230, Dexi9A01G0030050, Dexi9B01G0002550, Dexi9B01G0013280, Dexi9B01G0027230, Dexi9B01G0028950, DexiUA01G0002860, DexiUA01G0019670

Conjugation and degradation (7):
Dexi1A01G0008570, Dexi1B01G0008200, Dexi2B01G0034000, Dexi4A01G0016580, Dexi4B01G0016350, Dexi5A01G0004710, Dexi5B01G0004920

MapMan bin: Phytohormone action > brassinosteroid
Identifier: 11.3
Parent bin: Phytohormone action
Child terms with annotated genes: Phytohormone action > brassinosteroid > biosynthesis (12); Phytohormone action > brassinosteroid > perception and signal transduction (33); Phytohormone action > brassinosteroid > conjugation and degradation (7)
